Glutamine biosynthesis in uncultured Candidatus Poseidoniales archaeon

Genome GCA_000246735.1 (Thermoplasmatota); 2 of 6 orthologous groups present.

- GdhA, Glutamate dehydrogenase (COG0334; EC 1.4.1.2;EC 1.4.1.4): MG2_0852 (EHR76440.1, 451 aa)
  L-glutamate + NAD(+) + H2O = 2-oxoglutarate + NH4(+) + NADH + H(+); L-glutamate + NADP(+) + H2O = 2-oxoglutarate + NH4(+) + NADPH + H(+)
- GlnA, Glutamine synthetase (COG0174; EC 6.3.1.2): MG2_0165 (EHR75753.1, 336 aa)
  L-glutamate + NH4(+) + ATP = L-glutamine + ADP + phosphate + H(+)
Not found in this genome: GltB1 (COG0067), GltB2 (COG0069), GltB3 (COG0070), GltD (COG0493)
